L-valine degradation in Profundibacter amoris

Class: Amino-acid degradation. Proteins placed by automatic annotation (unreviewed entries).

Member: 3-hydroxyisobutyrate dehydrogenase (EC 1.1.1.31). Genes: mmsB (BAR1_10115, A0A347UHC4)
  3-hydroxy-2-methylpropanoate + NAD(+) = 2-methyl-3-oxopropanoate + NADH + H(+) [RHEA:17681]
